9823 (GEMsforTrophicLevels): Terpenoid backbone biosynthesis
Organism: Sus scrofa
15 reactions and 13 genes.

1. HMR_1573, EC 2.3.3.10
   acetoacetyl-CoA + acetyl-CoA + H2O -> CoA + H+ + HMG-CoA  (mitochondria)
   Genes: HMGCS2
   Evidence: PMID 11479731, 11087424, 11108725, 1358203, 7893153

2. HMR_6901, EC 2.5.1.91
   farnesyl-PP + 7 isopentenyl-pPP -> all-trans-decaprenyl-diphosphate + 7 PPi  (cytosol)
   Genes: PDSS1 or PDSS2

3. HMR_6903, EC 2.5.1.39
   4-hydroxybenzoate + all-trans-decaprenyl-diphosphate -> 3-decaprenyl-4-hydroxybenzoate + PPi  (mitochondria)
   Genes: COQ2

4. HMR_6904, EC 1.14.13.-
   3-decaprenyl-4-hydroxybenzoate + H+ + NADPH + O2 -> 3,4-dihydroxy-5-all-trans-decaprenylbenzoate + H2O + NADP+  (mitochondria)
   Genes: COQ6

5. HMR_6906, EC 4.1.1.-
   3-methoxy-4-hydroxy-5-all-trans-decaprenylbenzoate + H+ -> 2-methoxy-6-(all-trans-decaprenyl)phenol + CO2  (mitochondria)

6. HMR 6907, EC 1.14.13.-
   2-methoxy-6-(all-trans-decaprenyl)phenol + H+ + NADPH + O2 -> 2-methoxy-6-all trans-decaprenyl-2-methoxy-1,4-benzoquinol + H2O + NADP+  (mitochondria)
   Genes: COQ6

7. 2-Methoxy-6-Polyprenyl-1, 4-Benzoquinol Methylase, EC 2.1.1.201
   2-methoxy-6-all trans-decaprenyl-2-methoxy-1,4-benzoquinol + SAM -> 6-methoxy-3-methyl-2-all-trans-decaprenyl-1,4-benzoquinol + H+ + SAH  (mitochondria)
   Genes: COQ5

8. HMR 6909, EC 1.14.-.-
   6-methoxy-3-methyl-2-all-trans-decaprenyl-1,4-benzoquinol + H+ + NADPH + O2 -> 3-demethylubiquinol-10 + H2O + NADP+  (mitochondria)
   Genes: COQ7

9. HMR_7170, EC 1.8.3.5, 1.8.3.6
   farnesylcysteine + H2O + O2 -> 2-trans,6-trans-farnesal + cysteine + H2O2  (cytosol)
   Genes: PCYOX1

10. HMR_7165
   [protein] + cysteine -> [protein]-L-cysteine + H2O  (cytosol)

11. HMR_7166, EC 2.5.1.58
   [protein]-L-cysteine + farnesyl-PP -> PPi + S-farnesyl-protein  (cytosol)
   Genes: (FNTB and ENSSSCG00000031510) or FNTB

12. HMR_7167, EC 3.4.22.-
   H2O + S-farnesyl-protein -> [protein C terminal]-S-farnesyl-L-cysteine + protein N terminal  (cytosol)
   Genes: ZMPSTE24

13. HMR_7168, EC 2.1.1.100
   [protein C terminal]-S-farnesyl-L-cysteine + SAM -> [protein C terminal]-S-farnesyl-L-cysteine-methyl ester + SAH  (cytosol)
   Genes: ICMT

14. HMR_7169
   [protein C terminal]-S-farnesyl-L-cysteine-methyl ester + H2O -> protein C terminal + S-[(2E,6E)-farnesyl]-L-cysteine methyl ester  (cytosol)

15. HMR_9722, EC 1.6.5.2
   H+ + NADH + phylloquinone -> NAD+ + phylloquinol  (cytosol)
   Genes: NQO1